Organism: Solanum tuberosum
Source: PlantRegMap
Method: promoter scan with the factor's binding motif, no further support

Genes with the motif in their promoter (1064):
BEL30, CDPK2, F3'5'H, MED20, PGSC0003DMG400000034, PGSC0003DMG400000087, PGSC0003DMG400000103, PGSC0003DMG400000106, PGSC0003DMG400000142, PGSC0003DMG400000190, PGSC0003DMG400000263, PGSC0003DMG400000383, PGSC0003DMG400000396, PGSC0003DMG400000401, PGSC0003DMG400000439, PGSC0003DMG400000490, PGSC0003DMG400000521, PGSC0003DMG400000636, PGSC0003DMG400000663, PGSC0003DMG400000706, PGSC0003DMG400000728, PGSC0003DMG400000731, PGSC0003DMG400000752, PGSC0003DMG400000758, PGSC0003DMG400000847,
PGSC0003DMG400000896, PGSC0003DMG400000972, PGSC0003DMG400001006, PGSC0003DMG400001120, PGSC0003DMG400001219, PGSC0003DMG400001251, PGSC0003DMG400001321, PGSC0003DMG400001340, PGSC0003DMG400001375, PGSC0003DMG400001458, PGSC0003DMG400001581, PGSC0003DMG400001656, PGSC0003DMG400001659, PGSC0003DMG400001679, PGSC0003DMG400001700, PGSC0003DMG400001717, PGSC0003DMG400001722, PGSC0003DMG400001749, PGSC0003DMG400001770, PGSC0003DMG400001787, PGSC0003DMG400001797, PGSC0003DMG400001799, PGSC0003DMG400001830, PGSC0003DMG400001862, PGSC0003DMG400001881,
PGSC0003DMG400001907, PGSC0003DMG400001980, PGSC0003DMG400002000, PGSC0003DMG400002071, PGSC0003DMG400002156, PGSC0003DMG400002248, PGSC0003DMG400002250, PGSC0003DMG400002364, PGSC0003DMG400002411, PGSC0003DMG400002488, PGSC0003DMG400002513, PGSC0003DMG400002526, PGSC0003DMG400002554, PGSC0003DMG400002558, PGSC0003DMG400002574, PGSC0003DMG400002589, PGSC0003DMG400002620, PGSC0003DMG400002634, PGSC0003DMG400002648, PGSC0003DMG400002719, PGSC0003DMG400002730, PGSC0003DMG400002823, PGSC0003DMG400002874, PGSC0003DMG400002877, PGSC0003DMG400002930,
PGSC0003DMG400002996, PGSC0003DMG400003004, PGSC0003DMG400003045, PGSC0003DMG400003076, PGSC0003DMG400003216, PGSC0003DMG400003238, PGSC0003DMG400003321, PGSC0003DMG400003406, PGSC0003DMG400003420, PGSC0003DMG400003432, PGSC0003DMG400003437, PGSC0003DMG400003491, PGSC0003DMG400003525, PGSC0003DMG400003639, PGSC0003DMG400003669, PGSC0003DMG400003679, PGSC0003DMG400003723, PGSC0003DMG400003797, PGSC0003DMG400003800, PGSC0003DMG400003877, PGSC0003DMG400003905, PGSC0003DMG400003955, PGSC0003DMG400004004, PGSC0003DMG400004039, PGSC0003DMG400004063,
PGSC0003DMG400004119, PGSC0003DMG400004191, PGSC0003DMG400004209, PGSC0003DMG400004283, PGSC0003DMG400004327, PGSC0003DMG400004456, PGSC0003DMG400004503, PGSC0003DMG400004538, PGSC0003DMG400004567, PGSC0003DMG400004584, PGSC0003DMG400004588, PGSC0003DMG400004600, PGSC0003DMG400004624, PGSC0003DMG400004658, PGSC0003DMG400004677, PGSC0003DMG400004717, PGSC0003DMG400004759, PGSC0003DMG400004762, PGSC0003DMG400004794, PGSC0003DMG400004800, PGSC0003DMG400004852, PGSC0003DMG400004919, PGSC0003DMG400004923, PGSC0003DMG400004933, PGSC0003DMG400004966,
PGSC0003DMG400005030, PGSC0003DMG400005076, PGSC0003DMG400005121, PGSC0003DMG400005215, PGSC0003DMG400005271, PGSC0003DMG400005315, PGSC0003DMG400005348, PGSC0003DMG400005351, PGSC0003DMG400005406, PGSC0003DMG400005419, PGSC0003DMG400005453, PGSC0003DMG400005471, PGSC0003DMG400005808, PGSC0003DMG400006056, PGSC0003DMG400006133, PGSC0003DMG400006152, PGSC0003DMG400006253, PGSC0003DMG400006262, PGSC0003DMG400006263, PGSC0003DMG400006265, PGSC0003DMG400006266, PGSC0003DMG400006339, PGSC0003DMG400006403, PGSC0003DMG400006408, PGSC0003DMG400006426,
PGSC0003DMG400006523, PGSC0003DMG400006525, PGSC0003DMG400006556, PGSC0003DMG400006612, PGSC0003DMG400006758, PGSC0003DMG400006796, PGSC0003DMG400006820, PGSC0003DMG400006821, PGSC0003DMG400006851, PGSC0003DMG400006886, PGSC0003DMG400006903, PGSC0003DMG400007000, PGSC0003DMG400007007, PGSC0003DMG400007051, PGSC0003DMG400007126, PGSC0003DMG400007142, PGSC0003DMG400007174, PGSC0003DMG400007177, PGSC0003DMG400007210, PGSC0003DMG400007247, PGSC0003DMG400007366, PGSC0003DMG400007389, PGSC0003DMG400007526, PGSC0003DMG400007707, PGSC0003DMG400007832,
PGSC0003DMG400007860, PGSC0003DMG400007876, PGSC0003DMG400007928, PGSC0003DMG400007941, PGSC0003DMG400007950, PGSC0003DMG400007972, PGSC0003DMG400007997, PGSC0003DMG400008006, PGSC0003DMG400008014, PGSC0003DMG400008020, PGSC0003DMG400008021, PGSC0003DMG400008049, PGSC0003DMG400008067, PGSC0003DMG400008074, PGSC0003DMG400008095, PGSC0003DMG400008157, PGSC0003DMG400008199, PGSC0003DMG400008253, PGSC0003DMG400008276, PGSC0003DMG400008284, PGSC0003DMG400008287, PGSC0003DMG400008317, PGSC0003DMG400008324, PGSC0003DMG400008337, PGSC0003DMG400008413,
PGSC0003DMG400008454, PGSC0003DMG400008462, PGSC0003DMG400008519, PGSC0003DMG400008529, PGSC0003DMG400008532, PGSC0003DMG400008699, PGSC0003DMG400008708, PGSC0003DMG400008715, PGSC0003DMG400008744, PGSC0003DMG400008754, PGSC0003DMG400008839, PGSC0003DMG400008876, PGSC0003DMG400008913, PGSC0003DMG400009026, PGSC0003DMG400009156, PGSC0003DMG400009196, PGSC0003DMG400009225, PGSC0003DMG400009356, PGSC0003DMG400009376, PGSC0003DMG400009407, PGSC0003DMG400009427, PGSC0003DMG400009613, PGSC0003DMG400009681, PGSC0003DMG400009721, PGSC0003DMG400009793,
PGSC0003DMG400009877, PGSC0003DMG400009920, PGSC0003DMG400009923, PGSC0003DMG400009944, PGSC0003DMG400009952, PGSC0003DMG400009953, PGSC0003DMG400010012, PGSC0003DMG400010022, PGSC0003DMG400010102, PGSC0003DMG400010152, PGSC0003DMG400010174, PGSC0003DMG400010226, PGSC0003DMG400010236, PGSC0003DMG400010261, PGSC0003DMG400010263, PGSC0003DMG400010333, PGSC0003DMG400010339, PGSC0003DMG400010349, PGSC0003DMG400010350, PGSC0003DMG400010415, PGSC0003DMG400010443, PGSC0003DMG400010517, PGSC0003DMG400010520, PGSC0003DMG400010530, PGSC0003DMG400010607,
PGSC0003DMG400010656, PGSC0003DMG400010666, PGSC0003DMG400010668, PGSC0003DMG400010674, PGSC0003DMG400010684, PGSC0003DMG400010763, PGSC0003DMG400010792, PGSC0003DMG400010815, PGSC0003DMG400010834, PGSC0003DMG400010959, PGSC0003DMG400011103, PGSC0003DMG400011134, PGSC0003DMG400011154, PGSC0003DMG400011163, PGSC0003DMG400011194, PGSC0003DMG400011231, PGSC0003DMG400011340, PGSC0003DMG400011341, PGSC0003DMG400011344, PGSC0003DMG400011463, PGSC0003DMG400011639, PGSC0003DMG400011644, PGSC0003DMG400011645, PGSC0003DMG400011678, PGSC0003DMG400011935,
PGSC0003DMG400011968, PGSC0003DMG400012001, PGSC0003DMG400012003, PGSC0003DMG400012073, PGSC0003DMG400012193, PGSC0003DMG400012203, PGSC0003DMG400012219, PGSC0003DMG400012226, PGSC0003DMG400012421, PGSC0003DMG400012480, PGSC0003DMG400012505, PGSC0003DMG400012606, PGSC0003DMG400012626, PGSC0003DMG400012800, PGSC0003DMG400012881, PGSC0003DMG400012988, PGSC0003DMG400012990, PGSC0003DMG400013031, PGSC0003DMG400013099, PGSC0003DMG400013124, PGSC0003DMG400013195, PGSC0003DMG400013268, PGSC0003DMG400013282, PGSC0003DMG400013326, PGSC0003DMG400013495,
PGSC0003DMG400013520, PGSC0003DMG400013525, PGSC0003DMG400013600, PGSC0003DMG400013632, PGSC0003DMG400013872, PGSC0003DMG400013890, PGSC0003DMG400014035, PGSC0003DMG400014173, PGSC0003DMG400014191, PGSC0003DMG400014223, PGSC0003DMG400014279, PGSC0003DMG400014399, PGSC0003DMG400014415, PGSC0003DMG400014466, PGSC0003DMG400014552, PGSC0003DMG400014583, PGSC0003DMG400014604, PGSC0003DMG400014646, PGSC0003DMG400014690, PGSC0003DMG400014730, PGSC0003DMG400014768, PGSC0003DMG400014795, PGSC0003DMG400014840, PGSC0003DMG400014892, PGSC0003DMG400014937,
PGSC0003DMG400014953, PGSC0003DMG400014983, PGSC0003DMG400015115, PGSC0003DMG400015164, PGSC0003DMG400015177, PGSC0003DMG400015210, PGSC0003DMG400015212, PGSC0003DMG400015266, PGSC0003DMG400015319, PGSC0003DMG400015353, PGSC0003DMG400015390, PGSC0003DMG400015509, PGSC0003DMG400015546, PGSC0003DMG400015550, PGSC0003DMG400015556, PGSC0003DMG400015561, PGSC0003DMG400015581, PGSC0003DMG400015601, PGSC0003DMG400015646, PGSC0003DMG400015730, PGSC0003DMG400015752, PGSC0003DMG400015813, PGSC0003DMG400015839, PGSC0003DMG400015881, PGSC0003DMG400015889,
PGSC0003DMG400015969, PGSC0003DMG400016120, PGSC0003DMG400016235, PGSC0003DMG400016345, PGSC0003DMG400016376, PGSC0003DMG400016430, PGSC0003DMG400016494, PGSC0003DMG400016536, PGSC0003DMG400016546, PGSC0003DMG400016584, PGSC0003DMG400016589, PGSC0003DMG400016651, PGSC0003DMG400016710, PGSC0003DMG400016774, PGSC0003DMG400016803, PGSC0003DMG400016806, PGSC0003DMG400016835, PGSC0003DMG400016838, PGSC0003DMG400016943, PGSC0003DMG400017168, PGSC0003DMG400017221, PGSC0003DMG400017322, PGSC0003DMG400017334, PGSC0003DMG400017370, PGSC0003DMG400017401,
PGSC0003DMG400017442, PGSC0003DMG400017506, PGSC0003DMG400017581, PGSC0003DMG400017591, PGSC0003DMG400017643, PGSC0003DMG400017644, PGSC0003DMG400017678, PGSC0003DMG400017741, PGSC0003DMG400017747, PGSC0003DMG400017780, PGSC0003DMG400017788, PGSC0003DMG400017959, PGSC0003DMG400018121, PGSC0003DMG400018145, PGSC0003DMG400018166, PGSC0003DMG400018175, PGSC0003DMG400018177, PGSC0003DMG400018198, PGSC0003DMG400018233, PGSC0003DMG400018304, PGSC0003DMG400018355, PGSC0003DMG400018359, PGSC0003DMG400018398, PGSC0003DMG400018413, PGSC0003DMG400018431,
PGSC0003DMG400018614, PGSC0003DMG400018620, PGSC0003DMG400018650, PGSC0003DMG400018701, PGSC0003DMG400018857, PGSC0003DMG400018903, PGSC0003DMG400018947, PGSC0003DMG400018951, PGSC0003DMG400018987, PGSC0003DMG400019111, PGSC0003DMG400019141, PGSC0003DMG400019163, PGSC0003DMG400019218, PGSC0003DMG400019283, PGSC0003DMG400019293, PGSC0003DMG400019303, PGSC0003DMG400019362, PGSC0003DMG400019386, PGSC0003DMG400019418, PGSC0003DMG400019484, PGSC0003DMG400019495, PGSC0003DMG400019504, PGSC0003DMG400019505, PGSC0003DMG400019621, PGSC0003DMG400019625,
PGSC0003DMG400019654, PGSC0003DMG400019671, PGSC0003DMG400019722, PGSC0003DMG400019731, PGSC0003DMG400019789, PGSC0003DMG400019793, PGSC0003DMG400019816, PGSC0003DMG400019858, PGSC0003DMG400019949, PGSC0003DMG400019952, PGSC0003DMG400020007, PGSC0003DMG400020080, PGSC0003DMG400020128, PGSC0003DMG400020203, PGSC0003DMG400020249, PGSC0003DMG400020264, PGSC0003DMG400020331, PGSC0003DMG400020342, PGSC0003DMG400020372, PGSC0003DMG400020402, PGSC0003DMG400020500, PGSC0003DMG400020551, PGSC0003DMG400020602, PGSC0003DMG400020648, PGSC0003DMG400020660,
PGSC0003DMG400020663, PGSC0003DMG400020806, PGSC0003DMG400020811, PGSC0003DMG400020818, PGSC0003DMG400020827, PGSC0003DMG400020889, PGSC0003DMG400020891, PGSC0003DMG400020996, PGSC0003DMG400021112, PGSC0003DMG400021118, PGSC0003DMG400021158, PGSC0003DMG400021175, PGSC0003DMG400021201, PGSC0003DMG400021205, PGSC0003DMG400021273, PGSC0003DMG400021274, PGSC0003DMG400021327, PGSC0003DMG400021339, PGSC0003DMG400021346, PGSC0003DMG400021410, PGSC0003DMG400021454, PGSC0003DMG400021539, PGSC0003DMG400021560, PGSC0003DMG400021580, PGSC0003DMG400021678,
PGSC0003DMG400021688, PGSC0003DMG400021696, PGSC0003DMG400021847, PGSC0003DMG400021863, PGSC0003DMG400021911, PGSC0003DMG400022046, PGSC0003DMG400022163, PGSC0003DMG400022346, PGSC0003DMG400022370, PGSC0003DMG400022396, PGSC0003DMG400022467, PGSC0003DMG400022468, PGSC0003DMG400022502, PGSC0003DMG400022522, PGSC0003DMG400022546, PGSC0003DMG400022554, PGSC0003DMG400022721, PGSC0003DMG400022748, PGSC0003DMG400022825, PGSC0003DMG400022893, PGSC0003DMG400022936, PGSC0003DMG400022960, PGSC0003DMG400022985, PGSC0003DMG400022987, PGSC0003DMG400023159,
PGSC0003DMG400023179, PGSC0003DMG400023356, PGSC0003DMG400023359, PGSC0003DMG400023414, PGSC0003DMG400023470, PGSC0003DMG400023528, PGSC0003DMG400023609, PGSC0003DMG400023710, PGSC0003DMG400023867, PGSC0003DMG400023927, PGSC0003DMG400023946, PGSC0003DMG400023960, PGSC0003DMG400023989, PGSC0003DMG400024006, PGSC0003DMG400024093, PGSC0003DMG400024201, PGSC0003DMG400024208, PGSC0003DMG400024213, PGSC0003DMG400024217, PGSC0003DMG400024226, PGSC0003DMG400024242, PGSC0003DMG400024244, PGSC0003DMG400024259, PGSC0003DMG400024260, PGSC0003DMG400024347,
PGSC0003DMG400024353, PGSC0003DMG400024372, PGSC0003DMG400024452, PGSC0003DMG400024539, PGSC0003DMG400024604, PGSC0003DMG400024606, PGSC0003DMG400024619, PGSC0003DMG400024652, PGSC0003DMG400024664, PGSC0003DMG400024710, PGSC0003DMG400024743, PGSC0003DMG400024752, PGSC0003DMG400024757, PGSC0003DMG400024799, PGSC0003DMG400024810, PGSC0003DMG400024861, PGSC0003DMG400024876, PGSC0003DMG400024888, PGSC0003DMG400024944, PGSC0003DMG400024952, PGSC0003DMG400024973, PGSC0003DMG400025013, PGSC0003DMG400025015, PGSC0003DMG400025020, PGSC0003DMG400025085,
PGSC0003DMG400025095, PGSC0003DMG400025112, PGSC0003DMG400025124, PGSC0003DMG400025126, PGSC0003DMG400025335, PGSC0003DMG400025459, PGSC0003DMG400025460, PGSC0003DMG400025471, PGSC0003DMG400025472, PGSC0003DMG400025519, PGSC0003DMG400025520, PGSC0003DMG400025525, PGSC0003DMG400025532, PGSC0003DMG400025536, PGSC0003DMG400025577, PGSC0003DMG400025629, PGSC0003DMG400025718, PGSC0003DMG400025731, PGSC0003DMG400025765, PGSC0003DMG400025775, PGSC0003DMG400025791, PGSC0003DMG400025974, PGSC0003DMG400026011, PGSC0003DMG400026065, PGSC0003DMG400026263,
PGSC0003DMG400026291, PGSC0003DMG400026338, PGSC0003DMG400026352, PGSC0003DMG400026392, PGSC0003DMG400026425, PGSC0003DMG400026456, PGSC0003DMG400026461, PGSC0003DMG400026504, PGSC0003DMG400026510, PGSC0003DMG400026592, PGSC0003DMG400026612, PGSC0003DMG400026792, PGSC0003DMG400026881, PGSC0003DMG400026921, PGSC0003DMG400026949, PGSC0003DMG400026954, PGSC0003DMG400027074, PGSC0003DMG400027099, PGSC0003DMG400027130, PGSC0003DMG400027192, PGSC0003DMG400027195, PGSC0003DMG400027274, PGSC0003DMG400027333, PGSC0003DMG400027364, PGSC0003DMG400027376,
PGSC0003DMG400027401, PGSC0003DMG400027433, PGSC0003DMG400027589, PGSC0003DMG400027601, PGSC0003DMG400027692, PGSC0003DMG400027695, PGSC0003DMG400027767, PGSC0003DMG400027772, PGSC0003DMG400027803, PGSC0003DMG400027832, PGSC0003DMG400027852, PGSC0003DMG400027876, PGSC0003DMG400027885, PGSC0003DMG400027918, PGSC0003DMG400027937, PGSC0003DMG400027959, PGSC0003DMG400028028, PGSC0003DMG400028053, PGSC0003DMG400028152, PGSC0003DMG400028174, PGSC0003DMG400028185, PGSC0003DMG400028191, PGSC0003DMG400028199, PGSC0003DMG400028216, PGSC0003DMG400028308,
PGSC0003DMG400028376, PGSC0003DMG400028407, PGSC0003DMG400028441, PGSC0003DMG400028571, PGSC0003DMG400028654, PGSC0003DMG400028656, PGSC0003DMG400028699, PGSC0003DMG400028756, PGSC0003DMG400028793, PGSC0003DMG400028845, PGSC0003DMG400028853, PGSC0003DMG400029106, PGSC0003DMG400029157, PGSC0003DMG400029193, PGSC0003DMG400029302, PGSC0003DMG400029436, PGSC0003DMG400029438, PGSC0003DMG400029440, PGSC0003DMG400029457, PGSC0003DMG400029487, PGSC0003DMG400029506, PGSC0003DMG400029544, PGSC0003DMG400029562, PGSC0003DMG400029655, PGSC0003DMG400029747,
PGSC0003DMG400029778, PGSC0003DMG400029801, PGSC0003DMG400029829, PGSC0003DMG400029899, PGSC0003DMG400029901, PGSC0003DMG400029930, PGSC0003DMG400030036, PGSC0003DMG400030045, PGSC0003DMG400030178, PGSC0003DMG400030364, PGSC0003DMG400030382, PGSC0003DMG400030413, PGSC0003DMG400030417, PGSC0003DMG400030443, PGSC0003DMG400030471, PGSC0003DMG400030501, PGSC0003DMG400030519, PGSC0003DMG400030548, PGSC0003DMG400030551, PGSC0003DMG400030564, PGSC0003DMG400030597, PGSC0003DMG400030656, PGSC0003DMG400030690, PGSC0003DMG400030755, PGSC0003DMG400030794,
PGSC0003DMG400030801, PGSC0003DMG400030863, PGSC0003DMG400030873, PGSC0003DMG400030877, PGSC0003DMG400030890, PGSC0003DMG400030902, PGSC0003DMG400030918, PGSC0003DMG400031004, PGSC0003DMG400031067, PGSC0003DMG400031141, PGSC0003DMG400031166, PGSC0003DMG400031294, PGSC0003DMG400031305, PGSC0003DMG400031328, PGSC0003DMG400031344, PGSC0003DMG400031426, PGSC0003DMG400031460, PGSC0003DMG400031522, PGSC0003DMG400031756, PGSC0003DMG400031763, PGSC0003DMG400031770, PGSC0003DMG400031821, PGSC0003DMG400032132, PGSC0003DMG400032153, PGSC0003DMG400032274,
PGSC0003DMG400032493, PGSC0003DMG400032509, PGSC0003DMG400032537, PGSC0003DMG400032549, PGSC0003DMG400032792, PGSC0003DMG400032806, PGSC0003DMG400032808, PGSC0003DMG400033041, PGSC0003DMG400033080, PGSC0003DMG400033109, PGSC0003DMG400033581, PGSC0003DMG400033694, PGSC0003DMG400033885, PGSC0003DMG400033931, PGSC0003DMG400034327, PGSC0003DMG400034333, PGSC0003DMG400034369, PGSC0003DMG400034444, PGSC0003DMG400034454, PGSC0003DMG400034464, PGSC0003DMG400034502, PGSC0003DMG400034539, PGSC0003DMG400034544, PGSC0003DMG400034592, PGSC0003DMG400034675,
PGSC0003DMG400034699, PGSC0003DMG400034724, PGSC0003DMG400034822, PGSC0003DMG400034860, PGSC0003DMG400034886, PGSC0003DMG400034970, PGSC0003DMG400035000, PGSC0003DMG400035100, PGSC0003DMG400035128, PGSC0003DMG400035349, PGSC0003DMG400035375, PGSC0003DMG400035438, PGSC0003DMG400035450, PGSC0003DMG400035471, PGSC0003DMG400035696, PGSC0003DMG400035702, PGSC0003DMG400035711, PGSC0003DMG400035712, PGSC0003DMG400035863, PGSC0003DMG400035871, PGSC0003DMG400035873, PGSC0003DMG400035894, PGSC0003DMG400035975, PGSC0003DMG400035982, PGSC0003DMG400035995,
PGSC0003DMG400036044, PGSC0003DMG400036055, PGSC0003DMG400036174, PGSC0003DMG400036185, PGSC0003DMG400036190, PGSC0003DMG400036234, PGSC0003DMG400036309, PGSC0003DMG400036311, PGSC0003DMG400036318, PGSC0003DMG400036479, PGSC0003DMG400036568, PGSC0003DMG400036661, PGSC0003DMG400036664, PGSC0003DMG400036668, PGSC0003DMG400036888, PGSC0003DMG400036937, PGSC0003DMG400037233, PGSC0003DMG400037358, PGSC0003DMG400037372, PGSC0003DMG400037428, PGSC0003DMG400037476, PGSC0003DMG400037557, PGSC0003DMG400037609, PGSC0003DMG400037693, PGSC0003DMG400037823,
PGSC0003DMG400037895, PGSC0003DMG400037938, PGSC0003DMG400037946, PGSC0003DMG400037967, PGSC0003DMG400038099, PGSC0003DMG400038119, PGSC0003DMG400038474, PGSC0003DMG400038577, PGSC0003DMG400038621, PGSC0003DMG400038667, PGSC0003DMG400038730, PGSC0003DMG400038802, PGSC0003DMG400038845, PGSC0003DMG400038954, PGSC0003DMG400038974, PGSC0003DMG400039282, PGSC0003DMG400039457, PGSC0003DMG400039471, PGSC0003DMG400039488, PGSC0003DMG400039523, PGSC0003DMG400039551, PGSC0003DMG400039556, PGSC0003DMG400039581, PGSC0003DMG400039688, PGSC0003DMG400039731,
PGSC0003DMG400039741, PGSC0003DMG400039755, PGSC0003DMG400039766, PGSC0003DMG400039835, PGSC0003DMG400039842, PGSC0003DMG400039909, PGSC0003DMG400039919, PGSC0003DMG400039941, PGSC0003DMG400039954, PGSC0003DMG400039957, PGSC0003DMG400039967, PGSC0003DMG400040047, PGSC0003DMG400040050, PGSC0003DMG400040060, PGSC0003DMG400040110, PGSC0003DMG400040211, PGSC0003DMG400040278, PGSC0003DMG400040403, PGSC0003DMG400040424, PGSC0003DMG400040428, PGSC0003DMG400040481, PGSC0003DMG400040484, PGSC0003DMG400040570, PGSC0003DMG400040624, PGSC0003DMG400040653,
PGSC0003DMG400040741, PGSC0003DMG400040940, PGSC0003DMG400040963, PGSC0003DMG400040973, PGSC0003DMG400040982, PGSC0003DMG400040984, PGSC0003DMG400041039, PGSC0003DMG400041176, PGSC0003DMG400041186, PGSC0003DMG400041198, PGSC0003DMG400041203, PGSC0003DMG400041253, PGSC0003DMG400041287, PGSC0003DMG400041335, PGSC0003DMG400041421, PGSC0003DMG400041464, PGSC0003DMG400041480, PGSC0003DMG400041494, PGSC0003DMG400041571, PGSC0003DMG400041698, PGSC0003DMG400041699, PGSC0003DMG400041791, PGSC0003DMG400041806, PGSC0003DMG400041900, PGSC0003DMG400041941,
PGSC0003DMG400041944, PGSC0003DMG400041975, PGSC0003DMG400041994, PGSC0003DMG400042033, PGSC0003DMG400042120, PGSC0003DMG400042169, PGSC0003DMG400042188, PGSC0003DMG400042208, PGSC0003DMG400042213, PGSC0003DMG400042247, PGSC0003DMG400042341, PGSC0003DMG400042447, PGSC0003DMG400042580, PGSC0003DMG400042617, PGSC0003DMG400042705, PGSC0003DMG400042869, PGSC0003DMG400042911, PGSC0003DMG400042999, PGSC0003DMG400043044, PGSC0003DMG400043061, PGSC0003DMG400043256, PGSC0003DMG400043279, PGSC0003DMG400043294, PGSC0003DMG400043311, PGSC0003DMG400043378,
PGSC0003DMG400043419, PGSC0003DMG400043530, PGSC0003DMG400043536, PGSC0003DMG400043615, PGSC0003DMG400043761, PGSC0003DMG400043826, PGSC0003DMG400043954, PGSC0003DMG400044045, PGSC0003DMG400044187, PGSC0003DMG400044346, PGSC0003DMG400044450, PGSC0003DMG400044470, PGSC0003DMG400044544, PGSC0003DMG400044662, PGSC0003DMG400044829, PGSC0003DMG400044831, PGSC0003DMG400044881, PGSC0003DMG400044934, PGSC0003DMG400044993, PGSC0003DMG400045088, PGSC0003DMG400045096, PGSC0003DMG400045146, PGSC0003DMG400045150, PGSC0003DMG400045174, PGSC0003DMG400045196,
PGSC0003DMG400045200, PGSC0003DMG400045219, PGSC0003DMG400045234, PGSC0003DMG400045290, PGSC0003DMG400045342, PGSC0003DMG400045448, PGSC0003DMG400045455, PGSC0003DMG400045492, PGSC0003DMG400045584, PGSC0003DMG400045655, PGSC0003DMG400045760, PGSC0003DMG400045790, PGSC0003DMG400045873, PGSC0003DMG400045985, PGSC0003DMG400046049, PGSC0003DMG400046075, PGSC0003DMG400046127, PGSC0003DMG400046135, PGSC0003DMG400046137, PGSC0003DMG400046214, PGSC0003DMG400046235, PGSC0003DMG400046330, PGSC0003DMG400046401, PGSC0003DMG400046435, PGSC0003DMG400046441,
PGSC0003DMG400046462, PGSC0003DMG400046473, PGSC0003DMG400046500, PGSC0003DMG400046606, PGSC0003DMG400046744, PGSC0003DMG400046827, PGSC0003DMG400046890, PGSC0003DMG400046956, PGSC0003DMG400046993, PGSC0003DMG400046999, PGSC0003DMG400047000, PGSC0003DMG400047074, PGSC0003DMG400047141, PGSC0003DMG400047148, PGSC0003DMG400047159, PGSC0003DMG400047195, PGSC0003DMG400047249, PGSC0003DMG400047268, PGSC0003DMG400047285, PGSC0003DMG400047294, PGSC0003DMG400047342, PGSC0003DMG401000018, PGSC0003DMG401000346, PGSC0003DMG401000526, PGSC0003DMG401000722,
PGSC0003DMG401000860, PGSC0003DMG401001347, PGSC0003DMG401002283, PGSC0003DMG401003179, PGSC0003DMG401003705, PGSC0003DMG401004603, PGSC0003DMG401005387, PGSC0003DMG401006445, PGSC0003DMG401006926, PGSC0003DMG401007845, PGSC0003DMG401008350, PGSC0003DMG401008915, PGSC0003DMG401008964, PGSC0003DMG401009291, PGSC0003DMG401010667, PGSC0003DMG401011239, PGSC0003DMG401013284, PGSC0003DMG401014410, PGSC0003DMG401014554, PGSC0003DMG401015009, PGSC0003DMG401015455, PGSC0003DMG401015876, PGSC0003DMG401017590, PGSC0003DMG401017989, PGSC0003DMG401018402,
PGSC0003DMG401018424, PGSC0003DMG401018552, PGSC0003DMG401019226, PGSC0003DMG401019668, PGSC0003DMG401019681, PGSC0003DMG401020232, PGSC0003DMG401020250, PGSC0003DMG401021988, PGSC0003DMG401022175, PGSC0003DMG401022901, PGSC0003DMG401022924, PGSC0003DMG401025557, PGSC0003DMG401025785, PGSC0003DMG401026923, PGSC0003DMG401026984, PGSC0003DMG401027437, PGSC0003DMG401027687, PGSC0003DMG401027860, PGSC0003DMG401027917, PGSC0003DMG401028141, PGSC0003DMG401028513, PGSC0003DMG401028785, PGSC0003DMG401029578, PGSC0003DMG401029595, PGSC0003DMG401029598,
PGSC0003DMG401029927, PGSC0003DMG401031176, PGSC0003DMG401032203, PGSC0003DMG402000526, PGSC0003DMG402002599, PGSC0003DMG402002919, PGSC0003DMG402003185, PGSC0003DMG402003745, PGSC0003DMG402004755, PGSC0003DMG402004978, PGSC0003DMG402005711, PGSC0003DMG402005954, PGSC0003DMG402006082, PGSC0003DMG402006167, PGSC0003DMG402006445, PGSC0003DMG402006771, PGSC0003DMG402007391, PGSC0003DMG402007392, PGSC0003DMG402008964, PGSC0003DMG402010181, PGSC0003DMG402010803, PGSC0003DMG402011539, PGSC0003DMG402011998, PGSC0003DMG402013075, PGSC0003DMG402013561,
PGSC0003DMG402013630, PGSC0003DMG402014197, PGSC0003DMG402014244, PGSC0003DMG402014331, PGSC0003DMG402014476, PGSC0003DMG402015074, PGSC0003DMG402015669, PGSC0003DMG402016309, PGSC0003DMG402018143, PGSC0003DMG402018159, PGSC0003DMG402018424, PGSC0003DMG402018552, PGSC0003DMG402019681, PGSC0003DMG402020115, PGSC0003DMG402021159, PGSC0003DMG402021263, PGSC0003DMG402022274, PGSC0003DMG402022351, PGSC0003DMG402022737, PGSC0003DMG402022797, PGSC0003DMG402022924, PGSC0003DMG402024074, PGSC0003DMG402024352, PGSC0003DMG402025066, PGSC0003DMG402025958,
PGSC0003DMG402028367, PGSC0003DMG402028565, PGSC0003DMG402028595, PGSC0003DMG402028834, PGSC0003DMG402029332, PGSC0003DMG402030861, PGSC0003DMG402031172, PGSC0003DMG402031533, PGSC0003DMG403028512, PGSC0003DMG403029613, PGSC0003DMG404025785, PHT2;1, SHKA, ZEP

Regulon: PGSC0003DMG400016203 targets
